L-tryptophan degradation via kynurenine pathway in Limimaricola pyoseonensis

Class: Amino-acid degradation. Proteins placed by automatic annotation (unreviewed entries).

Sub-pathway: L-kynurenine from L-tryptophan
Step 1 of 2: tryptophan 2,3-dioxygenase (EC 1.13.11.11). Genes: kynA (SAMN04488567_3700, A0A1G7JF37)
  L-tryptophan + O2 = N-formyl-L-kynurenine [RHEA:24536]
